Pathway: Fructose and mannose metabolism - Ruditapes philippinarum (Manila clam)
KEGG pathway rphi00051
Organism: Ruditapes philippinarum (Manila clam) (Eukaryotes > Animals > other Protostomes > Mollusks)
Derived from the reference map by orthology, which does not show that the pathway is active here.
Class: Metabolism > Carbohydrate metabolism

[GDP-Man biosynthesis, Man => GDP-Man (module M01015, complete in this genome)]
Step 1: D-Mannose => D-Mannose 6-phosphate. ATP + D-Mannose <=> ADP + D-Mannose 6-phosphate (R01326, EC 2.7.1.1). Catalysed by hexokinase: 132716372, 132735013, 132759674.
Step 2: D-Mannose 6-phosphate <=> D-Mannose 1-phosphate (R01818, EC 5.4.2.8). Catalysed by phosphomannomutase: 132758278.
Step 3: D-Mannose 1-phosphate => GDP-mannose. GTP + D-Mannose 1-phosphate <=> Diphosphate + GDP-mannose (R00885, EC 2.7.7.13). Catalysed by mannose-1-phosphate guanylyltransferase: 132720793, 132738691, 132750330.

[GDP-L-Fuc biosynthesis, GDP-Man => GDP-L-Fuc (module M01016, complete in this genome)]
Step 1: GDP-mannose => GDP-4-dehydro-6-deoxy-D-mannose. GDP-mannose <=> GDP-4-dehydro-6-deoxy-D-mannose + H2O (R00888, EC 4.2.1.47). Catalysed by GDPmannose 4,6-dehydratase: 132760146.
Step 2: GDP-4-dehydro-6-deoxy-D-mannose => GDP-L-fucose. GDP-L-fucose + NADP+ <=> GDP-4-dehydro-6-deoxy-D-mannose + NADPH + H+ (R05692, EC 1.1.1.271). Catalysed by GDP-L-fucose synthase: 132721996, 132742589.

[Further reactions]
D-Fructose 6-phosphate <=> D-Mannose 6-phosphate. D-Mannose 6-phosphate <=> D-Fructose 6-phosphate (R00772, EC 5.3.1.8). Catalysed by mannose-6-phosphate isomerase: 132724783.
D-Fructose => D-Fructose 6-phosphate. ATP + D-Fructose <=> ADP + D-Fructose 6-phosphate (R00760, EC 2.7.1.1). Catalysed by hexokinase: 132716372, 132735013, 132759674.
D-Fructose 6-phosphate => D-Fructose 1,6-bisphosphate. ATP + D-Fructose 6-phosphate <=> ADP + D-Fructose 1,6-bisphosphate (R00756, EC 2.7.1.11). Catalysed by 6-phosphofructokinase 1: 132732296.
D-Fructose 1,6-bisphosphate => D-Fructose 6-phosphate. D-Fructose 1,6-bisphosphate + H2O <=> D-Fructose 6-phosphate + Orthophosphate (R00762, EC 3.1.3.11). Catalysed by fructose-1,6-bisphosphatase I: 132741306.
D-Fructose 1,6-bisphosphate <=> D-Glyceraldehyde 3-phosphate. D-Fructose 1,6-bisphosphate <=> Glycerone phosphate + D-Glyceraldehyde 3-phosphate (R01068, EC 4.1.2.13). Catalysed by fructose-bisphosphate aldolase, class I: 132720082, 132727738, 132727740, 132733342.
D-Glyceraldehyde 3-phosphate <=> Glycerone phosphate (R01015, EC 5.3.1.1). Catalysed by triosephosphate isomerase (TIM): 132713143.
beta-D-Fructose 2,6-bisphosphate => D-Fructose 6-phosphate. beta-D-Fructose 2,6-bisphosphate + H2O <=> D-Fructose 6-phosphate + Orthophosphate (R00763, EC 3.1.3.46). Catalysed by fructose-2,6-bisphosphatase: 132723530; 6-phosphofructo-2-kinase / fructose-2,6-biphosphatase 1: 132732278, 132733570.
D-Fructose => D-Fructose 1-phosphate. ATP + D-Fructose <=> ADP + D-Fructose 1-phosphate (R00866, EC 2.7.1.3). Catalysed by ketohexokinase: 132728814, 132747181.
D-Fructose 1-phosphate <=> Glycerone phosphate + D-Glyceraldehyde (R02568, EC 4.1.2.13). Catalysed by fructose-bisphosphate aldolase, class I: 132720082, 132727738, 132727740, 132733342.
D-Glyceraldehyde => D-Glyceraldehyde 3-phosphate. ATP + D-Glyceraldehyde <=> ADP + D-Glyceraldehyde 3-phosphate (R01059, EC 2.7.1.28). Catalysed by triose/dihydroxyacetone kinase / FAD-AMP lyase (cyclizing): 132740240.
beta-D-Fructose 2,6-bisphosphate => beta-D-Fructose 6-phosphate. beta-D-Fructose 2,6-bisphosphate + H2O <=> beta-D-Fructose 6-phosphate + Orthophosphate (R02731, EC 3.1.3.46). Catalysed by fructose-2,6-bisphosphatase: 132723530.
L-Rhamnonate => 2-Dehydro-3-deoxy-L-rhamnonate. L-Rhamnonate <=> 2-Dehydro-3-deoxy-L-rhamnonate + H2O (R03774, EC 4.2.1.90). Catalysed by L-rhamnonate dehydratase: 132734825.
D-Sorbitol <=> D-Fructose. D-Sorbitol + NAD+ <=> D-Fructose + NADH + H+ (R00875, EC 1.1.1.14). Catalysed by L-iditol 2-dehydrogenase: 132715317, 132715318, 132715319, 132719878, 132729042, 132729605, 132740424, 132740429, 132740430, 132741283, 132743349, 132755383, 132757517, 132757518.
D-Sorbitol <=> alpha-D-Glucose. D-Sorbitol + NADP+ <=> alpha-D-Glucose + NADPH + H+ (R01787, EC 1.1.1.21). Catalysed by aldehyde reductase: 132714406, 132715338, 132715341, 132749691, 132749693, 132749694.
alpha-D-Glucose <=> D-Fructose (R00878, EC 5.3.1.5). Catalysed by xylose isomerase: 132717184.
L-Fucose => L-Fucose 1-phosphate. ATP + L-Fucose <=> ADP + L-Fucose 1-phosphate (R03161, EC 2.7.1.52). Catalysed by fucokinase: 132717150.
L-Fucose 1-phosphate <=> GDP-L-fucose. GTP + L-Fucose 1-phosphate <=> Diphosphate + GDP-L-fucose (R01951, EC 2.7.7.30). Catalysed by fucose-1-phosphate guanylyltransferase: 132747139.
L-Fucose => L-Fucono-1,5-lactone. L-Fucose + NAD+ <=> L-Fucono-1,5-lactone + NADH + H+ (R08926, EC 1.1.1.122). Catalysed by D-threo-aldose 1-dehydrogenase: 132756522.
L-Fuconate => 2-Dehydro-3-deoxy-L-fuconate. L-Fuconate <=> 2-Dehydro-3-deoxy-L-fuconate + H2O (R03688, EC 4.2.1.68). Catalysed by L-fuconate dehydratase: 132713031.
alpha-L-Fucopyranose <=> beta-L-Fucopyranose (R10764, EC 5.1.3.29). Catalysed by L-fucose mutarotase: 132717834.

[Modules complete in this genome]
GDP-L-Fuc biosynthesis, GDP-Man => GDP-L-Fuc (M01016)
GDP-Man biosynthesis, Man => GDP-Man (M01015)
GDP-Man biosynthesis, Fru-6P => GDP-Man (M01000)
